CTP biosynthesis via salvage pathway in Atrichornis clamosus

Class: Pyrimidine metabolism. Proteins placed by automatic annotation (unreviewed entries).

Sub-pathway: CTP from cytidine
Step 1 of 3: uridine/cytidine kinase (EC 2.7.1.48). Genes: Uckl1_1 (ATRCLA_R05095, A0A852P8A5)
  uridine + ATP = UMP + ADP + H(+) [RHEA:16825]
  cytidine + ATP = CMP + ADP + H(+) [RHEA:24674]
Step 1 of 3: uridine/cytidine kinase (EC 2.7.1.48). Genes: Uck2 (ATRCLA_R08416, A0A852P7B0), Uck1 (ATRCLA_R02264, A0A852PFH7)
  cytidine + ATP = CMP + ADP + H(+) [RHEA:24674]
  uridine + ATP = UMP + ADP + H(+) [RHEA:16825]
